# Methane metabolism - Stutzerimonas zhaodongensis
KEGG pathway pzd00680
Organism: Stutzerimonas zhaodongensis (Prokaryotes > Bacteria > other Gammaproteobacteria > Stutzerimonas)
Genes are placed on KEGG's reference pathway by orthology. The organism may not use every step.
Class: Metabolism > Energy metabolism

[Serine biosynthesis, glycerate-3P => serine (module M00020, complete in this genome)]
1) 3-Phospho-D-glycerate => 3-Phosphonooxypyruvate. 3-Phospho-D-glycerate + NAD+ <=> 3-Phosphonooxypyruvate + NADH + H+ (R01513, EC 1.1.1.95). Catalysed by D-3-phosphoglycerate dehydrogenase / 2-oxoglutarate reductase: serA (KQ248_02170).
2) 3-Phosphonooxypyruvate => O-Phospho-L-serine. O-Phospho-L-serine + 2-Oxoglutarate <=> 3-Phosphonooxypyruvate + L-Glutamate (R04173, EC 2.6.1.52). Catalysed by phosphoserine aminotransferase: serC (KQ248_17010).
3) O-Phospho-L-serine => L-Serine. O-Phospho-L-serine + H2O <=> L-Serine + Orthophosphate (R00582, EC 3.1.3.3). Catalysed by phosphoserine phosphatase: serB (KQ248_07590); phosphoserine / homoserine phosphotransferase: thrH (KQ248_14040).

[Formaldehyde assimilation, serine pathway (module M00346, partly present)]
1) Glycine => L-Serine. 5,10-Methylenetetrahydrofolate + Glycine + H2O <=> Tetrahydrofolate + L-Serine (R00945, EC 2.1.2.1). Catalysed by glycine hydroxymethyltransferase: KQ248_00425.
2) L-Serine => Hydroxypyruvate. Reaction R00588. No gene is listed for this step.
3) Hydroxypyruvate => D-Glycerate. D-Glycerate + NAD+ <=> Hydroxypyruvate + NADH + H+ (R01388, EC 1.1.1.29). Catalysed by glycerate dehydrogenase: KQ248_21205.
4) D-Glycerate => 2-Phospho-D-glycerate. D-Glycerate + ATP <=> 2-Phospho-D-glycerate + ADP (R08572, EC 2.7.1.165). Catalysed by glycerate 2-kinase: KQ248_20390.
5) 2-Phospho-D-glycerate <=> Phosphoenolpyruvate. 2-Phospho-D-glycerate <=> Phosphoenolpyruvate + H2O (R00658, EC 4.2.1.11). Catalysed by enolase 1/2/3: eno (KQ248_19640).
6) Phosphoenolpyruvate => Oxaloacetate. Orthophosphate + Oxaloacetate <=> H2O + Phosphoenolpyruvate + CO2 (R00345, EC 4.1.1.31). Catalysed by phosphoenolpyruvate carboxylase: ppc (KQ248_11625).
7) Oxaloacetate => (S)-Malate. Reaction R00342. No gene is listed for this step.
8) (S)-Malate => L-Malyl-CoA. Reaction R01256. No gene is listed for this step.
9) L-Malyl-CoA => Glyoxylate. Reaction R00473. No gene is listed for this step.
10) Glyoxylate => Glycine. Reaction R00588. No gene is listed for this step.

[Formaldehyde assimilation, xylulose monophosphate pathway (module M00344, partly present)]
1) Formaldehyde => Glycerone. Reaction R01440. No gene is listed for this step.
2) Glycerone => Glycerone phosphate. Reaction R01011. No gene is listed for this step.
3) Glycerone phosphate <=> D-Fructose 1,6-bisphosphate. D-Fructose 1,6-bisphosphate <=> Glycerone phosphate + D-Glyceraldehyde 3-phosphate (R01068, EC 4.1.2.13). Catalysed by fructose-bisphosphate aldolase, class II: fba (KQ248_06790).
4) D-Fructose 1,6-bisphosphate => D-Fructose 6-phosphate. D-Fructose 1,6-bisphosphate + H2O <=> D-Fructose 6-phosphate + Orthophosphate (R00762, EC 3.1.3.11). Catalysed by fructose-1,6-bisphosphatase I: KQ248_02705.

[Further reactions]
* Acetyl phosphate <=> Acetyl-CoA. Acetyl-CoA + Orthophosphate <=> CoA + Acetyl phosphate (R00230, EC 2.3.1.8). Catalysed by phosphate acetyltransferase: pta (KQ248_21170).
* Acetate <=> Acetyl-CoA. ATP + Acetate + CoA <=> AMP + Diphosphate + Acetyl-CoA (R00235, EC 6.2.1.1). Catalysed by acetyl-CoA synthetase: KQ248_14675, acs (KQ248_18340).
* D-Fructose 6-phosphate => D-Fructose 1,6-bisphosphate. ATP + D-Fructose 6-phosphate <=> ADP + D-Fructose 1,6-bisphosphate (R00756, EC 2.7.1.11). Catalysed by 6-phosphofructokinase 2: KQ248_13395.
* L-Serine => 5,10-Methylenetetrahydromethanopterin. L-Serine + 5,6,7,8-Tetrahydromethanopterin <=> 5,10-Methylenetetrahydromethanopterin + Glycine + H2O (R09099, EC 2.1.2.1). Catalysed by glycine hydroxymethyltransferase: KQ248_00425.
* 2-Phospho-D-glycerate <=> 3-Phospho-D-glycerate (R01518, EC 5.4.2.12). Catalysed by 2,3-bisphosphoglycerate-independent phosphoglycerate mutase: gpmI (KQ248_05940).
* Formate => CO2. Formate + NAD+ <=> H+ + CO2 + NADH (R00519, EC 1.17.1.9). Catalysed by formate dehydrogenase major subunit: fdhF (KQ248_05680), fdnG (KQ248_16010), fdhF (KQ248_17120); formate dehydrogenase iron-sulfur subunit: KQ248_05675, fdxH (KQ248_16005); formate dehydrogenase subunit delta: KQ248_05685; formate dehydrogenase subunit gamma: KQ248_05670, KQ248_16000.
* Pyruvate => Phosphoenolpyruvate. ATP + Pyruvate + H2O <=> AMP + Phosphoenolpyruvate + Orthophosphate (R00199, EC 2.7.9.2). Catalysed by pyruvate, water dikinase: ppsA (KQ248_14095).
* Formaldehyde => Formate. Formaldehyde + NAD+ + H2O <=> Formate + NADH + H+ (R00604, EC 1.2.1.46). Catalysed by glutathione-independent formaldehyde dehydrogenase: KQ248_08300.
* S-(Hydroxymethyl)glutathione => S-Formylglutathione. S-(Hydroxymethyl)glutathione + NAD+ <=> S-Formylglutathione + NADH + H+ (R06983, EC 1.1.1.284). Catalysed by S-(hydroxymethyl)glutathione dehydrogenase / alcohol dehydrogenase: KQ248_08210, KQ248_19610.
* S-Formylglutathione => Formate. S-Formylglutathione + H2O <=> Formate + Glutathione (R00527, EC 3.1.2.12). Catalysed by S-formylglutathione hydrolase: fghA (KQ248_19605).

[Modules complete in this genome]
* Serine biosynthesis, glycerate-3P => serine (M00020)
